GMP biosynthesis in Microbulbifer yueqingensis

Class: Purine metabolism. Proteins placed by automatic annotation (unreviewed entries).

Sub-pathway: GMP from XMP (L-Gln route)
Step 1 of 1: GMP synthase (glutamine-hydrolyzing) (EC 6.3.5.2). Genes: guaA (SAMN05216212_0329, A0A1G8UYH3)
  XMP + L-glutamine + ATP + H2O = GMP + L-glutamate + AMP + diphosphate + 2 H(+) [RHEA:11680]
